External stimuli response > salinity > gibberellin-abscisic acid signalling pathways crosstalk > transcription factor (DELLA)
Malus domestica, MapMan bin assignment (PLAZA 5.0)

Identifier: 26.6.2.1
Parent bin: External stimuli response > salinity > gibberellin-abscisic acid signalling pathways crosstalk

Genes assigned to this bin (6):
MD09G1264800, MD17G1260700, MD02G1039600, MD13G1022100, MD15G1180500, MD16G1023300
